Organism: Streptomyces smaragdinus. Proteins placed by automatic annotation (unreviewed entries).

Sub-pathway: CoA from (R)-pantothenate
Step 1 of 5: pantothenate kinase (EC 2.7.1.33). Genes: coaX (SRB5_48350, A0A7K0CMF3), coaA (SRB5_70920, A0A7K0CTT7)
  (R)-pantothenate + ATP = (R)-4'-phosphopantothenate + ADP + H(+) [RHEA:16373]
Step 3 of 5: phosphopantothenoylcysteine decarboxylase (EC 4.1.1.36); phosphopantothenate--cysteine ligase (CTP) (EC 6.3.2.5). Genes: coaBC (SRB5_19990, A0A7K0CEI3)
  N-[(R)-4-phosphopantothenoyl]-L-cysteine + H(+) = (R)-4'-phosphopantetheine + CO2 [RHEA:16793]
  (R)-4'-phosphopantothenate + L-cysteine + CTP = N-[(R)-4-phosphopantothenoyl]-L-cysteine + CMP + diphosphate + H(+) [RHEA:19397]
Step 4 of 5: pantetheine-phosphate adenylyltransferase (EC 2.7.7.3). Genes: coaD (SRB5_23510, A0A7K0CFH9)
  (R)-4'-phosphopantetheine + ATP + H(+) = 3'-dephospho-CoA + diphosphate [RHEA:19801]
Step 5 of 5: dephospho-CoA kinase (EC 2.7.1.24). Genes: coaE_1 (SRB5_25780, A0A7K0CI87)
  3'-dephospho-CoA + ATP = ADP + CoA + H(+) [RHEA:18245]

Pathway: coenzyme A biosynthesis (cofactor biosynthesis) in Streptomyces smaragdinus.
